One subsystem of ecModel_batch (Yeast-Species-GEMs, ec_Kluyveromyces_marxianus_GEM), a genome-scale metabolic model of Kluyveromyces marxianus: 19 reactions and 15 genes.

1. alpha-glucosidase, EC 3.2.1.10, 3.2.1.20
   H2O + maltose -> 2 D-glucose  (cytoplasm)
   Genes: MAL32 or IMA1 or MAL12 or IMA3 or IMA4

2. hexokinase (D-glucose:ATP) (No1)
   ATP + D-glucose + 4.9781e-06 prot_W0TF55 -> ADP + D-glucose 6-phosphate + H+  (cytoplasm)

3. phosphoglucomutase, EC 5.4.2.2
   D-glucose 6-phosphate -> D-glucose 1-phosphate  (cytoplasm)
   Genes: PGM2 or PGM1

4. phosphoglucomutase (reversible), EC 5.4.2.2
   D-glucose 1-phosphate -> D-glucose 6-phosphate  (cytoplasm)
   Genes: PGM2 or PGM1

5. UTP-glucose-1-phosphate uridylyltransferase (No1)
   D-glucose 1-phosphate + H+ + UTP + 2.9728e-06 prot_W0TEV0 -> diphosphate + UDP-D-glucose  (cytoplasm)
   Genes: UGP1

6. UDPglucose 4-epimerase, EC 5.1.3.2, 5.1.3.3
   UDP-D-glucose -> UDP-D-galactose  (cytoplasm)
   Genes: GAL10

7. UDPglucose 4-epimerase (reversible), EC 5.1.3.2, 5.1.3.3
   UDP-D-galactose -> UDP-D-glucose  (cytoplasm)
   Genes: GAL10

8. UDPglucose--hexose-1-phosphate uridylyltransferase (No1)
   alpha-D-galactose 1-phosphate + UDP-D-glucose + 2.8144e-07 prot_W0T9M7 -> D-glucose 1-phosphate + UDP-D-galactose  (cytoplasm)
   Genes: GAL7

9. UDPglucose--hexose-1-phosphate uridylyltransferase (reversible) (No1)
   D-glucose 1-phosphate + UDP-D-galactose + 2.8144e-07 prot_W0T9M7 -> alpha-D-galactose 1-phosphate + UDP-D-glucose  (cytoplasm)
   Genes: GAL7

10. galactose-1-phosphate uridylyltransferase (No1)
   alpha-D-galactose 1-phosphate + H+ + UTP + 2.8144e-07 prot_W0T9M7 -> diphosphate + UDP-D-galactose  (cytoplasm)
   Genes: GAL7

11. UTP-glucose-1-phosphate uridylyltransferase (reversible) (No1)
   diphosphate + UDP-D-glucose + 4.3745e-05 prot_W0TEV0 -> D-glucose 1-phosphate + H+ + UTP  (cytoplasm)
   Genes: UGP1

12. galactokinase, EC 2.7.1.6
   ATP + D-galactose -> ADP + alpha-D-galactose 1-phosphate + H+  (cytoplasm)
   Genes: GAL1

13. sucrose hydrolyzing enxyme, EC 3.2.1.26
   H2O + sucrose -> D-fructose + D-glucose  (extracellular)
   Genes: SUC2

14. hexokinase (D-fructose:ATP) (No1)
   ATP + D-fructose + 4.9781e-06 prot_W0TF55 -> ADP + D-fructose 6-phosphate + H+  (cytoplasm)
   Genes: HXK2

15. phosphofructokinase (No1)
   ATP + D-fructose 6-phosphate + 7.7809e-07 prot_W0T4J4 -> ADP + D-fructose 1,6-bisphosphate + H+  (cytoplasm)
   Genes: PFK1

16. hexokinase (D-mannose:ATP) (No1)
   ATP + D-mannose + 4.9781e-06 prot_W0TF55 -> ADP + D-mannose 6-phosphate + H+  (cytoplasm)
   Genes: HXK2

17. phosphofructokinase (s7p) (No1)
   ATP + sedoheptulose 7-phosphate + 7.7809e-07 prot_W0T4J4 -> ADP + H+ + sedoheptulose 1,7-bisphosphate  (cytoplasm)
   Genes: PFK1

18. phosphopentomutase, EC 5.4.2.2, 5.4.2.7
   alpha-D-ribose 1-phosphate(2-) -> ribose-5-phosphate  (cytoplasm)
   Genes: PGM1 or PGM2 or PRM15

19. phosphopentomutase (reversible), EC 5.4.2.2, 5.4.2.7
   ribose-5-phosphate -> alpha-D-ribose 1-phosphate(2-)  (cytoplasm)
   Genes: PGM1 or PGM2 or PRM15

Genes: MAL32, IMA1, MAL12, IMA3, IMA4, GAL1, PGM2, PGM1, PRM15, SUC2, GAL10, GAL7, HXK2, PFK1, UGP1

Subsystem: Galactose metabolism